Glycine, serine and threonine metabolism in Metallosphaera sedula DSM 5348
Subsystem of KBase model GCF_000016605.1, a genome-scale metabolic model of Metallosphaera sedula DSM 5348. It holds 18 reactions and 23 genes.
The model file names no subsystems; reactions are grouped by the subsystem or pathway that their identifiers have in BiGG, VMH, KEGG or MetaCyc, so a group may be only a fragment of its pathway.

- ATP + L-Aspartate <-> ADP + 4-Phospho-L-aspartate in the cytosol. ATP:L-aspartate 4-phosphotransferase (EC 2.7.2.4), encoded by MSED_RS08660.
- NADPH + H+ + 4-Phospho-L-aspartate -> NADP + Phosphate + L-Aspartate4-semialdehyde in the cytosol. L-Aspartate-4-semialdehyde:NADP+ oxidoreductase (phosphorylating) (EC 1.2.1.11), encoded by asd and asd.
- NAD + L-Homoserine <-> NADH + H+ + L-Aspartate4-semialdehyde in the cytosol. L-Homoserine:NAD+ oxidoreductase (EC 1.1.1.3), encoded by MSED_RS10255.
- NADP + L-Homoserine <-> NADPH + H+ + L-Aspartate4-semialdehyde in the cytosol. L-Homoserine:NADP+ oxidoreductase (EC 1.1.1.3), encoded by MSED_RS10255.
- ATP + Glycerate <-> ADP + H+ + 3-Phosphoglycerate in the cytosol. ATP:(R)-glycerate 3-phosphotransferase (EC 2.7.1.31), encoded by MSED_RS10305.
- NAD + 3-Phosphoglycerate <-> NADH + H+ + 3-Phosphonooxypyruvate in the cytosol. 3-Phospho-D-glycerate:NAD+ 2-oxidoreductase (EC 1.1.1.95), encoded by MSED_RS06495 and MSED_RS05360 and MSED_RS08540.
- L-Glutamate + 3-Phosphonooxypyruvate -> 2-Oxoglutarate + phosphoserine in the cytosol. 3-Phosphoserine:2-oxoglutarate aminotransferase (EC 2.6.1.52), no gene assigned.
- H2O + phosphoserine -> Phosphate + L-Serine in the cytosol. O-phospho-L-serine phosphohydrolase (EC 3.1.3.3), encoded by MSED_RS08825.
- H2O + Glycine + 5-10-Methylenetetrahydrofolate <-> L-Serine + Tetrahydrofolate in the cytosol. 5,10-Methylenetetrahydrofolate:glycine hydroxymethyltransferase (EC 2.1.2.1), encoded by glyA.
- L-Serine + Indoleglycerol phosphate -> H2O + L-Tryptophan + Glyceraldehyde3-phosphate in the cytosol. L-serine hydro-lyase [adding 1-C-(indol-3-yl)glycerol 3-phosphate; L-tryptophan and glyceraldehyde-3-phosphate-forming] (EC 4.2.1.20), encoded by MSED_RS08620 and trpA.
- Tetrahydrofolate + S-Aminomethyldihydrolipoylprotein -> NH3 + 5-10-Methylenetetrahydrofolate + Dihydrolipolprotein in the cytosol. S-aminomethyldihydrolipoylprotein:(6S)-tetrahydrofolate aminomethyltransferase (ammonia-forming) (EC 2.1.2.10), encoded by gcvH and gcvT and MSED_RS07955.
- NAD + Dihydrolipolprotein <-> NADH + H+ + Lipoylprotein in the cytosol. dihydrolipoylprotein:NAD+ oxidoreductase (EC 1.8.1.4), encoded by (MSED_RS07865 and MSED_RS05520) or (gcvH and MSED_RS07955) or (gcvPB and gcvH and MSED_RS07955 and gcvPA).
- Glycine + H+ + Lipoylprotein -> CO2 + S-Aminomethyldihydrolipoylprotein in the cytosol. glycine:lipoylprotein oxidoreductase (decarboxylating and acceptor-aminomethylating) (EC 1.4.4.2), encoded by gcvPB or gcvPA.
- NADP + Glycerate <-> NADPH + H+ + Hydroxypyruvate in the cytosol. D-Glycerate:NADP+ 2-oxidoreductase (EC 1.1.1.79, 1.1.1.81), encoded by MSED_RS01330.
- NAD + Glycerate <-> NADH + H+ + Hydroxypyruvate in the cytosol. D-Glycerate:NAD+ 2-oxidoreductase (EC 1.1.1.26, 1.1.1.29, 1.1.1.81), encoded by MSED_RS01330.
- ATP + L-Homoserine <-> ADP + H+ + O-Phospho-L-homoserine in the cytosol. ATP:L-homoserine O-phosphotransferase (EC 2.7.1.39), encoded by MSED_RS03420.
- H2O + O-Phospho-L-homoserine -> Phosphate + L-Threonine in the cytosol. O-phospho-L-homoserine phosphate-lyase (adding water;L-threonine-forming) (EC 4.2.3.1, 4.2.99.2), encoded by thrC and MSED_RS07095.
- L-Threonine -> NH3 + 2-Oxobutyrate in the cytosol. L-threonine ammonia-lyase (2-oxobutanoate-forming) (EC 4.3.1.19), encoded by ilvA.